Protein homeostasis > autophagy > phagophore expansion > ATG8-phosphatidylethanolamine conjugation system
Carpinus fangiana, MapMan bin assignment (PLAZA 5.0)

Identifier: 19.3.3.4
Parent bin: Protein homeostasis > autophagy > phagophore expansion
Child terms with annotated genes: Protein homeostasis > autophagy > phagophore expansion > ATG8-phosphatidylethanolamine conjugation system > ubiquitin-fold protein (ATG8) (10); Protein homeostasis > autophagy > phagophore expansion > ATG8-phosphatidylethanolamine conjugation system > ATG8-maturation peptidase (ATG4) (1); Protein homeostasis > autophagy > phagophore expansion > ATG8-phosphatidylethanolamine conjugation system > ATG8-conjugation E2 protein (ATG3) (1)

Protein homeostasis > autophagy > phagophore expansion > ATG8-phosphatidylethanolamine conjugation system > ubiquitin-fold protein (ATG8) (10):
Cfa015718, Cfa011172, Cfa025538, Cfa000215, Cfa014393, Cfa004880, Cfa012744, Cfa005623, Cfa020328, Cfa014396

Protein homeostasis > autophagy > phagophore expansion > ATG8-phosphatidylethanolamine conjugation system > ATG8-maturation peptidase (ATG4) (1):
- Cfa000589

Protein homeostasis > autophagy > phagophore expansion > ATG8-phosphatidylethanolamine conjugation system > ATG8-conjugation E2 protein (ATG3) (1):
- Cfa012922
